Organism: Sphaerobacter thermophilus DSM 20745, genome GCF_000024985.1 (Other_Bacteria); 4 of 8 orthologous groups of one pathway present.

- PlsC, 1-acyl-sn-glycerol-3-phosphate acyltransferase (COG0204; EC 2.3.1.51): STHE_RS02155 (WP_012870924.1, 257 aa), STHE_RS18025 (WP_012872552.1, 510 aa)
  a 1-acyl-sn-glycero-3-phosphate + an acyl-CoA = a 1,2-diacyl-sn-glycero-3-phosphate + CoA
- CdsA, CDP-diglyceride synthetase (COG0575; EC 2.7.7.41): STHE_RS08810 (WP_012872219.1, 284 aa)
  a 1,2-diacyl-sn-glycero-3-phosphate + CTP + H(+) = a CDP-1,2-diacyl-sn-glycerol + diphosphate
- Psd, Phosphatidylserine decarboxylase (COG0688; EC 4.1.1.65): STHE_RS17845 (WP_012871631.1, 287 aa)
  a 1,2-diacyl-sn-glycero-3-phospho-L-serine + H(+) = a 1,2-diacyl-sn-glycero-3-phosphoethanolamine + CO2
- PgsA, Phosphatidylglycerophosphate synthase (COG0558; EC 2.7.8.5): STHE_RS01375 (WP_012870768.1, 203 aa), STHE_RS07300 (WP_012871927.1, 212 aa)
  a CDP-1,2-diacyl-sn-glycerol + sn-glycerol 3-phosphate = a 1,2-diacyl-sn-glycero-3-phospho-(1'-sn-glycero-3'-phosphate) + CMP + H(+)
Not found in this genome: PlsB (COG2937), Cls (COG1502), PgpA (COG1267), PgpB (COG0671)

Pathway or system: Phospholipid biosynthesis.
